L-proline biosynthesis in Sulfoacidibacillus thermotolerans

Class: Amino-acid biosynthesis. Proteins placed by automatic annotation (unreviewed entries).

Sub-pathway: L-glutamate 5-semialdehyde from L-glutamate
Step 1 of 2: glutamate 5-kinase (EC 2.7.2.11). Genes: proB (BM613_07990, A0A2U3D8J1)
  L-glutamate + ATP = L-glutamyl 5-phosphate + ADP [RHEA:14877]
Step 2 of 2: glutamate-5-semialdehyde dehydrogenase (EC 1.2.1.41). Genes: proA (BM613_07985, A0A2U3D8F2)
  L-glutamate 5-semialdehyde + phosphate + NADP(+) = L-glutamyl 5-phosphate + NADPH + H(+) [RHEA:19541]

Sub-pathway: L-glutamate 5-semialdehyde from L-ornithine
Step 1 of 1: ornithine aminotransferase (EC 2.6.1.13). Genes: rocD (BM613_03250, A0A2U3DB92)
  a 2-oxocarboxylate + L-ornithine = L-glutamate 5-semialdehyde + an L-alpha-amino acid [RHEA:13877]

Sub-pathway: L-proline from L-glutamate 5-semialdehyde
Step 1 of 1: pyrroline-5-carboxylate reductase (EC 1.5.1.2). Genes: proC (BM613_03590, A0A2U3DAJ9)
  L-proline + NAD(+) = (S)-1-pyrroline-5-carboxylate + NADH + 2 H(+) [RHEA:14105]
  L-proline + NADP(+) = (S)-1-pyrroline-5-carboxylate + NADPH + 2 H(+) [RHEA:14109]
